# Nicotinate and nicotinamide metabolism - Pan paniscus (bonobo)
KEGG pathway pps00760
Organism: Pan paniscus (bonobo) (Eukaryotes > Animals > Mammals > Primates)
Genes are placed on KEGG's reference pathway by orthology. The organism may not use every step.
Class: Metabolism > Metabolism of cofactors and vitamins

[NAD biosynthesis, aspartate => quinolinate => NAD (module M00115, partly present)]
1. L-Aspartate => Iminoaspartate. L-Aspartate + NAD+ <=> Iminoaspartate + NADH + H+ (R07410, EC 1.4.1.21). Catalysed by aspartate dehydrogenase: ASPDH (100991588). Alternatively: L-Aspartate + NADP+ <=> Iminoaspartate + NADPH + H+ (R07407, EC 1.4.1.21). Catalysed by aspartate dehydrogenase: ASPDH.
2. Iminoaspartate => Quinolinate. Reaction R04292. No gene is listed for this step.
3. Quinolinate => Nicotinate D-ribonucleotide. Nicotinate D-ribonucleotide + Diphosphate + CO2 <=> Quinolinate + 5-Phospho-alpha-D-ribose 1-diphosphate (R03348, EC 2.4.2.19). Catalysed by nicotinate-nucleotide pyrophosphorylase (carboxylating): QPRT (117974218).
4. Nicotinate D-ribonucleotide <=> Deamino-NAD+. ATP + Nicotinate D-ribonucleotide <=> Diphosphate + Deamino-NAD+ (R03005, EC 2.7.7.1, 2.7.7.18). Catalysed by nicotinamide mononucleotide adenylyltransferase: NMNAT2 (100968347), NMNAT3 (100985370), NMNAT1 (100988932).
5. Deamino-NAD+ => NAD+. ATP + Deamino-NAD+ + L-Glutamine + H2O <=> AMP + Diphosphate + NAD+ + L-Glutamate (R00257, EC 6.3.5.1). Catalysed by NAD+ synthase (glutamine-hydrolysing): NADSYN1 (100977652).

[Further reactions]
- Nicotinate D-ribonucleotide <=> Nicotinate. Nicotinate D-ribonucleotide + Diphosphate + ADP + Orthophosphate <=> Nicotinate + 5-Phospho-alpha-D-ribose 1-diphosphate + ATP + H2O + H+ (R01724, EC 6.3.4.21). Catalysed by nicotinate phosphoribosyltransferase: NAPRT (100973528).
- Nicotinate D-ribonucleotide => Nicotinate D-ribonucleoside. Nicotinate D-ribonucleotide + H2O <=> Nicotinate D-ribonucleoside + Orthophosphate (R03346, EC 3.1.3.5). Catalysed by 5'-nucleotidase: NT5DC4 (100970454), NT5C1B (100980361), NT5M (100980918), NT5C (100988435), NT5C2 (100991555), NT5C1A (100993581); 5'-nucleotidase: NT5E (100985138).
- Nicotinate D-ribonucleoside <=> Nicotinate. Nicotinate D-ribonucleoside + Orthophosphate <=> Nicotinate + alpha-D-Ribose 1-phosphate + H+ (R02295, EC 2.4.2.1). Catalysed by purine-nucleoside phosphorylase: PNP (100987523).
- Nicotinate D-ribonucleoside => Nicotinate D-ribonucleotide. Nicotinate D-ribonucleotide + ADP <=> Nicotinate D-ribonucleoside + ATP (R03347, EC 2.7.1.173). Catalysed by nicotinamide/nicotinate riboside kinase: NMRK1 (100992224), NMRK2 (103786213).
- Deamino-NAD+ => Nicotinate D-ribonucleotide. Deamino-NAD+ + H2O <=> AMP + Nicotinate D-ribonucleotide (R03004, EC 3.6.1.22, 3.6.1.9). Catalysed by ectonucleotide pyrophosphatase/phosphodiesterase family member 1/3: ENPP3 (100973601), ENPP1 (100973949); NAD+ diphosphatase: NUDT12 (100968774), NUDT13 (100992641).
- NAD+ => Nicotinamide. NAD+ + H2O <=> Nicotinamide + ADP-ribose (R00102, EC 3.2.2.6). Catalysed by ADP-ribosyl cyclase 1: CD38 (100974952); ADP-ribosyl cyclase 2: BST1 (100972434); NAD(+) hydrolase SARM1: SARM1 (100980265).
- Nicotinamide => 1-Methylnicotinamide. S-Adenosyl-L-methionine + Nicotinamide + H+ <=> S-Adenosyl-L-homocysteine + 1-Methylnicotinamide (R01269, EC 2.1.1.1). Catalysed by nicotinamide N-methyltransferase: NNMT (100986024).
- 1-Methylnicotinamide => N1-Methyl-4-pyridone-5-carboxamide. 1-Methylnicotinamide + Oxygen + H2O <=> N1-Methyl-4-pyridone-5-carboxamide + Hydrogen peroxide + H+ (R04085, EC 1.2.3.1). Catalysed by aldehyde oxidase: AOX1 (100968717).
- 1-Methylnicotinamide => N1-Methyl-2-pyridone-5-carboxamide. 1-Methylnicotinamide + Oxygen + H2O <=> N1-Methyl-2-pyridone-5-carboxamide + Hydrogen peroxide + H+ (R08408, EC 1.2.3.1). Catalysed by aldehyde oxidase: AOX1.
- NAD+ => Nicotinamide D-ribonucleotide. NAD+ + H2O <=> AMP + Nicotinamide D-ribonucleotide (R00103, EC 3.6.1.22, 3.6.1.9). Catalysed by ectonucleotide pyrophosphatase/phosphodiesterase family member 1/3: ENPP3, ENPP1; NAD+ diphosphatase: NUDT12, NUDT13.
- Nicotinamide D-ribonucleotide <=> NAD+. ATP + Nicotinamide D-ribonucleotide <=> Diphosphate + NAD+ (R00137, EC 2.7.7.1, 2.7.7.18). Catalysed by nicotinamide mononucleotide adenylyltransferase: NMNAT2, NMNAT3, NMNAT1.
- NAD+ => NADP+. ATP + NAD+ <=> ADP + NADP+ (R00104, EC 2.7.1.23). Catalysed by NAD+ kinase: NADK2 (100978177), NADK (100978184).
- NADP+ => Nicotinamide. NADP+ + Nicotinate <=> Nicotinamide + Nicotinic acid adenine dinucleotide phosphate (R00119, EC 2.4.99.20). Catalysed by ADP-ribosyl cyclase 1: CD38; ADP-ribosyl cyclase 2: BST1.
- NAD+ => Nicotinamide. NAD+ + Histone N6-acetyl-L-lysine + H2O <=> Nicotinamide + Histone-L-lysine + O-Acetyl-ADP-ribose + H+ (R10633, EC 2.3.1.286). Catalysed by NAD-dependent protein deacetylase sirtuin 1: SIRT1 (100984983); NAD-dependent protein deacetylase sirtuin 2: SIRT2 (100979564); NAD-dependent protein deacetylase sirtuin 3: SIRT3 (100973326); NAD-dependent protein deacetylase/lipoamidase sirtuin 4: SIRT4 (100971688); NAD-dependent protein deacetylase sirtuin 5: SIRT5 (100985261); NAD-dependent protein deacetylase sirtuin 6: SIRT6 (100995305); NAD-dependent protein deacetylase sirtuin 7: SIRT7 (100981638).
- NAD+ => Nicotinamide. NAD+ + Protein N6-acetyl-L-lysine + H2O <=> Nicotinamide + Protein lysine + O-Acetyl-ADP-ribose + H+ (R10634, EC 2.3.1.286). Catalysed by NAD-dependent protein deacetylase sirtuin 1: SIRT1; NAD-dependent protein deacetylase sirtuin 2: SIRT2; NAD-dependent protein deacetylase sirtuin 3: SIRT3; NAD-dependent protein deacetylase/lipoamidase sirtuin 4: SIRT4; NAD-dependent protein deacetylase sirtuin 5: SIRT5; NAD-dependent protein deacetylase sirtuin 6: SIRT6; NAD-dependent protein deacetylase sirtuin 7: SIRT7.
- NAD+ <=> NADP+. NADPH + NAD+ + H+ <=> NADP+ + NADH + H+ (R13176, EC 7.1.1.1). Catalysed by proton-translocating NAD(P)+ transhydrogenase: NNT (100990580).
- Nicotinamide D-ribonucleotide <=> Nicotinamide. Nicotinamide D-ribonucleotide + Diphosphate <=> Nicotinamide + 5-Phospho-alpha-D-ribose 1-diphosphate (R01271, EC 2.4.2.12). Catalysed by nicotinamide phosphoribosyltransferase: NAMPT (100978652).
- Nicotinamide D-ribonucleotide => Nicotinamide-beta-riboside. Nicotinamide D-ribonucleotide + H2O <=> Nicotinamide-beta-riboside + Orthophosphate (R02323, EC 3.1.3.5). Catalysed by 5'-nucleotidase: NT5DC4, NT5C1B, NT5M, NT5C, NT5C2, NT5C1A; 5'-nucleotidase: NT5E.
- Nicotinamide-beta-riboside <=> Nicotinamide. Nicotinamide-beta-riboside + Orthophosphate <=> Nicotinamide + alpha-D-Ribose 1-phosphate (R02294, EC 2.4.2.1). Catalysed by purine-nucleoside phosphorylase: PNP.
- Nicotinamide-beta-riboside => Nicotinamide D-ribonucleotide. ATP + Nicotinamide-beta-riboside <=> ADP + Nicotinamide D-ribonucleotide (R02324, EC 2.7.1.22). Catalysed by nicotinamide/nicotinate riboside kinase: NMRK1, NMRK2.

[Modules complete in this genome]
- NAD biosynthesis, tryptophan => quinolinate => NAD (M00912)
